Histidine biosynthesis in Faecalibacter bovis ZY171143

Genome GCF_017948305.1 (Bacteroidota); 10 of 11 orthologous groups present.

- PrsA, Phosphoribosylpyrophosphate synthetase (COG0462; EC 2.7.6.1): J9309_RS05550 (WP_230477567.1, 311 aa)
- HisG, ATP phosphoribosyltransferase (COG0040; EC 2.4.2.17): J9309_RS03570 (WP_230477136.1, 285 aa)
- HisI2, Phosphoribosyl-ATP pyrophosphohydrolase (COG0140; EC 3.6.1.31): J9309_RS03610 (WP_230477144.1, 203 aa), J9309_RS07975 (WP_230475368.1, 112 aa)
- HisI1, Phosphoribosyl-AMP cyclohydrolase (COG0139; EC 3.5.4.19): J9309_RS03610 (WP_230477144.1, 203 aa)
- HisA, Phosphoribosylformimino-5-aminoimidazole carboxamide ribonucleotide (ProFAR) isomerase (COG0106; EC 5.3.1.16): J9309_RS03595 (WP_230477141.1, 237 aa)
- HisF, Imidazole glycerol-phosphate, synthase subunit (COG0107; EC 4.3.2.10): J9309_RS03605 (WP_230477143.1, 250 aa)
- HisH, Imidazole glycerol-phosphate synthase, glutamine amidotransferase subunit (COG0118; EC 4.3.2.10): J9309_RS03590 (WP_230477140.1, 192 aa)
- HisB2, Imidazole glycerol-phosphate dehydratase (COG0131; EC 4.2.1.19): J9309_RS03585 (WP_230477139.1, 377 aa)
- HisB1/GmhB, Histidinol phosphatase, HAD superfamily (COG0241; EC 3.1.3.15): J9309_RS03585 (WP_230477139.1, 377 aa)
- HisD, Histidinol dehydrogenase (COG0141; EC 1.1.1.23): J9309_RS03575 (WP_230477137.1, 430 aa)
Not found in this genome: HIS2 (COG1387)
